A KEGG organism pathway
Organism: Rummeliibacillus stabekisii (Prokaryotes > Bacteria > Bacilli > Rummeliibacillus)
The steps and any description are KEGG's general ones. This genome's genes are matched to them by orthology.

Reaction sequence 1:
1) L-Methionine => S-Adenosyl-L-methionine. Orthophosphate + Diphosphate + S-Adenosyl-L-methionine <=> ATP + L-Methionine + H2O (R00177, EC 2.5.1.6). Catalysed by S-adenosylmethionine synthetase: ATY39_05635, ATY39_09485.
2) S-Adenosyl-L-methionine <=> S-Adenosyl-L-homocysteine (R10404, EC 2.1.1.-). Catalysed by putative AdoMet-dependent methyltransferase: ATY39_01135, ATY39_06075.
3) S-Adenosyl-L-homocysteine => S-Ribosyl-L-homocysteine. S-Adenosyl-L-homocysteine + H2O <=> S-Ribosyl-L-homocysteine + Adenine (R00194, EC 3.2.2.9). Catalysed by adenosylhomocysteine nucleosidase: ATY39_04080.
4) S-Ribosyl-L-homocysteine => L-Homocysteine. S-Ribosyl-L-homocysteine <=> (S)-4,5-Dihydroxypentane-2,3-dione + L-Homocysteine (R01291, EC 4.4.1.21). Catalysed by S-ribosylhomocysteine lyase: ATY39_01130.
5) L-Homocysteine => L-Cystathionine. O-Acetyl-L-serine + L-Homocysteine <=> L-Cystathionine + Acetate (R10305, EC 2.5.1.134). Catalysed by cystathionine beta-synthase (O-acetyl-L-serine): ATY39_01125.
6) L-Cystathionine <=> L-Cysteine. L-Cystathionine + H2O <=> L-Cysteine + Ammonia + 2-Oxobutanoate (R01001, EC 4.4.1.1). Catalysed by cystathionine gamma-lyase / homocysteine desulfhydrase: ATY39_01120.

Reaction sequence 2:
1) L-Serine <=> O-Acetyl-L-serine. L-Serine + Acetyl-CoA <=> O-Acetyl-L-serine + CoA (R00586, EC 2.3.1.30). Catalysed by serine O-acetyltransferase: ATY39_14500.
2) O-Acetyl-L-serine + Hydrogen sulfide => L-Cysteine. O-Acetyl-L-serine + Hydrogen sulfide <=> L-Cysteine + Acetate (R00897, EC 2.5.1.47). Catalysed by cysteine synthase: ATY39_15480, ATY39_11235.

Reaction sequence 3 (genes listed for only part of it):
1) L-Aspartate => 4-Phospho-L-aspartate. ATP + L-Aspartate <=> ADP + 4-Phospho-L-aspartate (R00480, EC 2.7.2.4). Catalysed by aspartate kinase: ATY39_02075, ATY39_08075.
2) 4-Phospho-L-aspartate => L-Aspartate 4-semialdehyde. L-Aspartate 4-semialdehyde + Orthophosphate + NADP+ <=> 4-Phospho-L-aspartate + NADPH + H+ (R02291, EC 1.2.1.11). Catalysed by aspartate-semialdehyde dehydrogenase: ATY39_03245.
3) L-Aspartate 4-semialdehyde <=> L-Homoserine. L-Homoserine + NAD+ <=> L-Aspartate 4-semialdehyde + NADH + H+ (R01773, EC 1.1.1.3). Catalysed by homoserine dehydrogenase: ATY39_16095. Alternatively: L-Homoserine + NADP+ <=> L-Aspartate 4-semialdehyde + NADPH + H+ (R01775, EC 1.1.1.3). Catalysed by homoserine dehydrogenase: ATY39_16095.
4) L-Homoserine <=> O-Succinyl-L-homoserine. Succinyl-CoA + L-Homoserine <=> CoA + O-Succinyl-L-homoserine (R01777, EC 2.3.1.46). Catalysed by homoserine O-succinyltransferase/O-acetyltransferase: ATY39_06210.
5) O-Succinyl-L-homoserine => L-Cystathionine. Reaction R03260. No gene is listed for this step.
6) From the product of step 3: L-Homoserine => O-Phospho-L-homoserine. ATP + L-Homoserine <=> ADP + O-Phospho-L-homoserine (R01771, EC 2.7.1.39). Catalysed by homoserine kinase: ATY39_12810.
7) O-Phospho-L-homoserine => L-Cystathionine. Reaction R13363. No gene is listed for this step.
8) L-Cystathionine => L-Homocysteine. L-Cystathionine + H2O <=> L-Homocysteine + Ammonia + Pyruvate (R01286, EC 4.4.1.13). Catalysed by cysteine-S-conjugate beta-lyase: ATY39_09760.
9) L-Homocysteine => L-Methionine. Reaction R00946 or R04405. No gene is listed for this step.

Further reactions:
- S-Adenosyl-L-methionine => S-Adenosylmethioninamine. S-Adenosyl-L-methionine + H+ <=> S-Adenosylmethioninamine + CO2 (R00178, EC 4.1.1.50). Catalysed by S-adenosylmethionine decarboxylase: ATY39_05645.
- S-Adenosylmethioninamine => 5'-Methylthioadenosine. S-Adenosylmethioninamine + Putrescine <=> 5'-Methylthioadenosine + Spermidine (R01920, EC 2.5.1.16). Catalysed by spermidine synthase: ATY39_05650.
- 5'-Methylthioadenosine => 5-Methylthio-D-ribose. 5'-Methylthioadenosine + H2O <=> Adenine + 5-Methylthio-D-ribose (R01401, EC 3.2.2.9). Catalysed by adenosylhomocysteine nucleosidase: ATY39_04080.
- 5'-Methylthioadenosine => S-Methyl-5-thio-D-ribose 1-phosphate. 5'-Methylthioadenosine + Orthophosphate <=> Adenine + S-Methyl-5-thio-D-ribose 1-phosphate (R01402, EC 2.4.2.28). Catalysed by purine-nucleoside/S-methyl-5'-thioadenosine phosphorylase / adenosine deaminase: ATY39_14685.
- S-Adenosyl-L-methionine => S-Adenosyl-L-homocysteine. S-Adenosyl-L-methionine + DNA cytosine <=> S-Adenosyl-L-homocysteine + 5-Methylcytosine in DNA (R04858, EC 2.1.1.37). Catalysed by DNA (cytosine-5)-methyltransferase 1: ATY39_13730.
- Methanethiol => L-Methionine. O-Acetyl-L-homoserine + Methanethiol <=> L-Methionine + Acetate (R00651, EC 2.5.1.49). Catalysed by O-acetylhomoserine (thiol)-lyase: ATY39_16090.
- 5'-Methylthioadenosine => 5'-S-Methyl-5'-thioinosine. 5'-Methylthioadenosine + H2O <=> 5'-S-Methyl-5'-thioinosine + Ammonia (R09660, EC 3.5.4.31). Catalysed by 5-methylthioadenosine/S-adenosylhomocysteine deaminase: ATY39_14950.
- S-Inosyl-L-homocysteine => S-Adenosyl-L-homocysteine. S-Adenosyl-L-homocysteine + H2O <=> S-Inosyl-L-homocysteine + Ammonia (R00193, EC 3.5.4.28). Catalysed by 5-methylthioadenosine/S-adenosylhomocysteine deaminase: ATY39_14950.
- L-Homoserine => O-Acetyl-L-homoserine. Acetyl-CoA + L-Homoserine <=> CoA + O-Acetyl-L-homoserine (R01776, EC 2.3.1.31). Catalysed by homoserine O-succinyltransferase/O-acetyltransferase: ATY39_06210.
- O-Acetyl-L-homoserine => L-Homocysteine. O-Acetyl-L-homoserine + Hydrogen sulfide <=> L-Homocysteine + Acetate (R01287, EC 2.5.1.49). Catalysed by O-acetylhomoserine (thiol)-lyase: ATY39_16090.
- O-Acetyl-L-homoserine => L-Homocysteine. O-Acetyl-L-homoserine + Thiosulfate + Thioredoxin + H+ <=> L-Homocysteine + Sulfite + Thioredoxin disulfide + Acetate (R02026). Catalysed by O-acetylhomoserine (thiol)-lyase: ATY39_16090.
- L-Cysteine <=> Pyruvate. L-Cysteine + H2O <=> Hydrogen sulfide + Pyruvate + Ammonia (R00782, EC 4.4.1.1, 4.4.1.13). Catalysed by cysteine-S-conjugate beta-lyase: ATY39_09760; cystathionine gamma-lyase / homocysteine desulfhydrase: ATY39_01120.
- Mercaptopyruvate => Pyruvate. Mercaptopyruvate + Thioredoxin <=> Hydrogen sulfide + Pyruvate + Thioredoxin disulfide (R03105, EC 2.8.1.2). Catalysed by thiosulfate/3-mercaptopyruvate sulfurtransferase: ATY39_08230.
- L-Cysteine <=> D-Cysteine (R00903, EC 5.1.1.10). Catalysed by amino-acid racemase: ATY39_07630.
- L-Cystine => Thiocysteine. L-Cystine + H2O <=> Pyruvate + Ammonia + Thiocysteine (R02408, EC 4.4.1.1, 4.4.1.13). Catalysed by cysteine-S-conjugate beta-lyase: ATY39_09760; cystathionine gamma-lyase / homocysteine desulfhydrase: ATY39_01120.
- L-Serine => Dehydroalanine. L-Serine <=> Dehydroalanine + H2O (R00590, EC 4.3.1.17). Catalysed by L-serine dehydratase: ATY39_02435, ATY39_02440.
- O-Phospho-L-serine => L-Cysteine. O-Phospho-L-serine + Hydrogen sulfide <=> L-Cysteine + Orthophosphate (R07274, EC 2.5.1.47). Catalysed by cysteine synthase: ATY39_15480, ATY39_11235.
- L-Methionine S-oxide => L-Methionine. L-Methionine + Thioredoxin disulfide + H2O <=> L-Methionine S-oxide + Thioredoxin (R02025, EC 1.8.4.14). Catalysed by L-methionine (R)-S-oxide reductase: ATY39_09205.
- (2R)-3-Sulfolactate <=> 3-Sulfopyruvate. (2R)-3-Sulfolactate + NAD+ <=> 3-Sulfopyruvate + NADH + H+ (R07136, EC 1.1.1.37). Catalysed by malate dehydrogenase: ATY39_09050.

Compounds on the reference map, across all species:
S-Adenosyl-L-methionine; S-Adenosyl-L-homocysteine; Pyruvate; L-Alanine; L-Aspartate; Glutathione; Sulfate; L-Serine; L-Methionine; Sulfite; L-Cysteine; 2-Oxobutanoate; L-Homocysteine; 5'-Methylthioadenosine; 3-Phospho-D-glycerate; L-Homoserine; Hydrogen sulfide; Methanethiol; L-Aspartate 4-semialdehyde; L-Cystine; L-Cysteate; 3-Sulfino-L-alanine; D-Cysteine; Mercaptopyruvate; O-Acetyl-L-serine; O-Phospho-L-serine; O-Acetyl-L-homoserine; O-Succinyl-L-homoserine; S-Adenosylmethioninamine; 4-Methylthio-2-oxobutanoic acid; 1-Aminocyclopropane-1-carboxylate; L-Homocystine; Thiocysteine; Dehydroalanine; L-Cystathionine; (S)-2-Aminobutanoate; L-Methionine S-oxide; 4-Phospho-L-aspartate; 5-Methylthio-D-ribose; N-Formylmethionine; 3-Phosphonooxypyruvate; S-Inosyl-L-homocysteine; S-Ribosyl-L-homocysteine; S-Methyl-5-thio-D-ribose 1-phosphate; S-Methyl-5-thio-D-ribulose 1-phosphate; Nicotianamine; Aminoacyl-L-methionine; S-Glutathionyl-L-cysteine; 3-Sulfinylpyruvate; 3-Sulfopyruvate; 3-Mercaptolactate; S-Sulfo-L-cysteine; Ethylene; 3-(Methylthio)propanoate; Sulfur dioxide; 1-Deoxy-D-xylulose 5-phosphate; HSO3-; (S)-3-Sulfolactate; (2R)-3-Sulfolactate; 1,2-Dihydroxy-5-(methylthio)pent-1-en-3-one; 2,3-Diketo-5-methylthiopentyl-1-phosphate; 2-Hydroxy-3-keto-5-methylthiopentenyl-1-phosphate; N-Acyl-L-homoserine lactone; 5'-S-Methyl-5'-thioinosine; gamma-L-Glutamyl-L-2-aminobutyrate; Ophthalmate; S-Methyl-1-thio-D-xylulose 5-phosphate

Name of this pathway: Cysteine and methionine metabolism - Rummeliibacillus stabekisii
KEGG pathway rst00270
Class: Metabolism > Amino acid metabolism

Cysteine and methionine are sulfur-containing amino acids. Cysteine is synthesized from serine through different pathways in different organism groups. In bacteria and plants, cysteine is converted from serine (via acetylserine) by transfer of hydrogen sulfide. In animals, methionine-derived homocysteine is used as sulfur source and its condensation product with serine (cystathionine) is converted to cysteine. Cysteine is metabolized to pyruvate in multiple routes. Methionine is an essential amino acid, which animals cannot synthesize. In bacteria and plants, methionine is synthesized from aspartate. S-Adenosylmethionine (SAM), synthesized from methionine and ATP, is a methyl group donor in many important transfer reactions including DNA methylation for regulation of gene expression. SAM may also be used to regenerate methionine in the methionine salvage pathway.

Modules complete in this genome:
- Cysteine biosynthesis, serine => cysteine (M00021)
- Cysteine biosynthesis, methionine => cysteine (M00609)

Related pathways:
- Glycolysis / Gluconeogenesis; Alanine, aspartate and glutamate metabolism; Glycine, serine and threonine metabolism; Valine, leucine and isoleucine biosynthesis; Taurine and hypotaurine metabolism; Glutathione metabolism; Pyruvate metabolism; Propanoate metabolism; Pantothenate and CoA biosynthesis; Terpenoid backbone biosynthesis; Sulfur metabolism
